One subsystem of Gemmobacter-aquarius (paromita98/RECONSTRUCTION-OF-GENOME-SCALE-METABOLIC-MODEL), a genome-scale metabolic model of Paragemmobacter aquarius: 34 reactions and 1 gene.

1. sn-Glycerol-3-phosphate:NAD+ 2-oxidoreductase, EC 1.1.1.8
   H+ + NADH + Glycerone-phosphate => NAD + Glycerol-3-phosphate  (cytosol)
   Genes: NZ_CP028918_1_3595966_3595028

2. sn-Glycerol-3-phosphate:NADP+ 2-oxidoreductase, EC 1.1.1.94
   H+ + NADPH + Glycerone-phosphate => NADP + Glycerol-3-phosphate  (cytosol)
   Genes: NZ_CP028918_1_3595966_3595028

3. Acyl-CoA:2-acyl-sn-glycerol-3-phosphate O-acyltransferase, EC 2.3.1.51
   Acyl-CoA + 2-Acyl-sn-glycerol 3-phosphate => H+ + CoA + 1,2-diacyl-sn-glycerol 3-phosphate  (cytosol)

4. CTP:phosphatidate cytidyltransferase, EC 2.7.7.41
   CTP + 1,2-diacyl-sn-glycerol 3-phosphate <=> PPi + H+ + CDP-diacylglycerol  (cytosol)

5. 1-tetradecanoyl-sn-glycerol 3-phosphate O-acyltransferase (n-C12:0), EC 2.3.1.51
   H+ + Dodecanoyl-ACP + 1-dodecanoyl-sn-glycerol 3-phosphate => ACP + 1,2-didodecanoyl-sn-glycerol 3-phosphate  (cytosol)

6. 1-tetradecanoyl-sn-glycerol 3-phosphate O-acyltransferase (n-C14:0), EC 2.3.1.51
   H+ + Myristoyl-ACP + 1-tetradecanoyl-sn-glycerol 3-phosphate <=> ACP + 1,2-ditetradecanoyl-sn-glycerol 3-phosphate  (cytosol)

7. CDP-diacylglycerol synthetase (n-C14:0), EC 2.7.7.41
   CTP + 1,2-ditetradecanoyl-sn-glycerol 3-phosphate => PPi + H+ + CDP-1,2-ditetradecanoylglycerol  (cytosol)

8. CDP-diacylglycerol synthetase (n-C12:0), EC 2.7.7.41
   CTP + 1,2-didodecanoyl-sn-glycerol 3-phosphate => PPi + H+ + CDP-1,2-didodecanoylglycerol  (cytosol)

9. 1-tetradec-7-enoyl-sn-glycerol 3-phosphate O-acyltransferase (n-C14:1), EC 2.3.1.51
   Tetradecenoyl-ACP + 1-tetradec-7-enoyl-sn-glycerol 3-phosphate => ACP + 1,2-ditetradec-7-enoyl-sn-glycerol 3-phosphate  (cytosol)

10. CDP-diacylglycerol synthetase (n-C14:1), EC 2.7.7.41
   CTP + 1,2-ditetradec-7-enoyl-sn-glycerol 3-phosphate => PPi + H+ + CDP-1,2-ditetradec-7-enoylglycerol  (cytosol)

11. 1-hexadecanoyl-sn-glycerol 3-phosphate O-acyltransferase (n-C16:0), EC 2.3.1.51
   Palmitoyl-ACP + 1-hexadecanoyl-sn-glycerol 3-phosphate => ACP + 1,2-dihexadecanoyl-sn-glycerol 3-phosphate  (cytosol)

12. CDP-diacylglycerol synthetase (n-C16:0), EC 2.7.7.41
   CTP + 1,2-dihexadecanoyl-sn-glycerol 3-phosphate => PPi + H+ + CDP-1,2-dihexadecanoylglycerol  (cytosol)

13. 1-hexadec-7-enoyl-sn-glycerol 3-phosphate O-acyltransferase (n-C16:1), EC 2.3.1.51
   Hexadecenoyl-ACP + 1-hexadec-9-enoyl-sn-glycerol 3-phosphate => ACP + 1,2-dihexadec-9-enoyl-sn-glycerol 3-phosphate  (cytosol)

14. CDP-diacylglycerol synthetase (n-C16:1), EC 2.7.7.41
   CTP + 1,2-dihexadec-9-enoyl-sn-glycerol 3-phosphate => PPi + H+ + CDP-1,2-dihexadec-9-enoylglycerol  (cytosol)

15. 1-octadecanoyl-sn-glycerol 3-phosphate O-acyltransferase (n-C18:0), EC 2.3.1.51
   H+ + Octadecanoyl-ACP + 1-octadecanoyl-sn-glycerol 3-phosphate => ACP + 1,2-dioctadecanoyl-sn-glycerol 3-phosphate  (cytosol)

16. CDP-diacylglycerol synthetase (n-C18:0), EC 2.7.7.41
   CTP + 1,2-dioctadecanoyl-sn-glycerol 3-phosphate => PPi + H+ + CDP-1,2-dioctadecanoylglycerol  (cytosol)

17. 1-octadec-7-enoyl-sn-glycerol 3-phosphate O-acyltransferase (n-C18:1), EC 2.3.1.51
   Octadecenoyl-ACP + 1-octadec-11-enoyl-sn-glycerol 3-phosphate => ACP + 1,2-dioctadec-11-enoyl-sn-glycerol 3-phosphate  (cytosol)

18. CDP-diacylglycerol synthetase (n-C18:1), EC 2.7.7.41
   CTP + 1,2-dioctadec-11-enoyl-sn-glycerol 3-phosphate => PPi + H+ + CDP-1,2-dioctadec-11-enoylglycerol  (cytosol)

19. palmitoyl-1-acylglycerol-3-phosphate O-acyltransferase, EC 2.3.1.51
   Palmitoyl-CoA + 1-hexadecanoyl-sn-glycerol 3-phosphate => CoA + 1,2-dihexadecanoyl-sn-glycerol 3-phosphate  (cytosol)

20. myristoyl-1-acylglycerol-3-phosphate O-acyltransferase, EC 2.3.1.51
   H+ + Myristoyl-CoA + 1-tetradecanoyl-sn-glycerol 3-phosphate => CoA + 1,2-ditetradecanoyl-sn-glycerol 3-phosphate  (cytosol)

21. stearoyl-1-acylglycerol-3-phosphate O-acyltransferase, EC 2.3.1.51
   H+ + strcoa + 1-octadecanoyl-sn-glycerol 3-phosphate => CoA + 1,2-dioctadecanoyl-sn-glycerol 3-phosphate  (cytosol)

22. isoheptadecanoyl-1-acylglycerol-3-phosphate O-acyltransferase, EC 2.3.1.51
   fa11coa + 1-isoheptadecanoyl-sn-glycerol 3-phosphate => H+ + CoA + 1,2-diisoheptadecanoyl-sn-glycerol 3-phosphate  (cytosol)

23. isoheptadecanoyl-phosphatidate cytidylyltransferase, EC 2.7.7.41
   CTP + 1,2-diisoheptadecanoyl-sn-glycerol 3-phosphate <=> PPi + H+ + CDP-1,2-diisoheptadecanoylglycerol  (cytosol)

24. anteisoheptadecanoyl-1-acylglycerol-3-phosphate O-acyltransferase, EC 2.3.1.51
   fa12coa + 1-anteisoheptadecanoyl-sn-glycerol 3-phosphate => H+ + CoA + 1,2-dianteisoheptadecanoyl-sn-glycerol 3-phosphate  (cytosol)

25. anteisoheptadecanoyl-phosphatidate cytidylyltransferase, EC 2.7.7.41
   CTP + 1,2-dianteisoheptadecanoyl-sn-glycerol 3-phosphate <=> PPi + H+ + CDP-1,2-dianteisoheptadecanoylglycerol  (cytosol)

26. isotetradecanoyl-1-acylglycerol-3-phosphate O-acyltransferase, EC 2.3.1.51
   fa1coa + 1-isotetradecanoyl-sn-glycerol 3-phosphate => H+ + CoA + 1,2-diisotetradecanoyl-sn-glycerol 3-phosphate  (cytosol)

27. isotetradecanoyl-phosphatidate cytidylyltransferase, EC 2.7.7.41
   CTP + 1,2-diisotetradecanoyl-sn-glycerol 3-phosphate <=> PPi + H+ + CDP-1,2-diisotetradecanoylglycerol  (cytosol)

28. isopentadecanoyl-1-acylglycerol-3-phosphate O-acyltransferase, EC 2.3.1.51
   fa3coa + 1-isopentadecanoyl-sn-glycerol 3-phosphate => H+ + CoA + 1,2-diisopentadecanoyl-sn-glycerol 3-phosphate  (cytosol)

29. isopentadecanoyl-phosphatidate cytidylyltransferase, EC 2.7.7.41
   CTP + 1,2-diisopentadecanoyl-sn-glycerol 3-phosphate <=> PPi + H+ + CDP-1,2-diisopentadecanoylglycerol  (cytosol)

30. anteisopentadecanoyl-1-acylglycerol-3-phosphate O-acyltransferase, EC 2.3.1.51
   fa4coa + 1-anteisopentadecanoyl-sn-glycerol 3-phosphate => H+ + CoA + 1,2-dianteisopentadecanoyl-sn-glycerol 3-phosphate  (cytosol)

31. anteisopentadecanoyl-phosphatidate cytidylyltransferase, EC 2.7.7.41
   CTP + 1,2-dianteisopentadecanoyl-sn-glycerol 3-phosphate <=> PPi + H+ + CDP-1,2-dianteisopentadecanoylglycerol  (cytosol)

32. isohexadecanoyl-1-acylglycerol-3-phosphate O-acyltransferase, EC 2.3.1.51
   fa6coa + 1-isohexadecanoyl-sn-glycerol 3-phosphate => H+ + CoA + 1,2-diisohexadecanoyl-sn-glycerol 3-phosphate  (cytosol)

33. isohexadecanoyl-phosphatidate cytidylyltransferase, EC 2.7.7.41
   CTP + 1,2-diisohexadecanoyl-sn-glycerol 3-phosphate <=> PPi + H+ + CDP-1,2-diisohexadecanoylglycerol  (cytosol)

34. CDP-2-O-(3'-hydroxy)geranyl-3-O-geranyl-sn-glycerol synthase, EC 2.7.7.41
   CTP + 2-O-(3’-hydroxy)geranyl-3-O-geranyl-sn-glycerol => PPi + CDP-2-O-(3’-hydroxy)geranyl-3-O-geranyl-sn-glycerol  (cytosol)

Subsystem: CDP-diacylglycerol biosynthesis II